Organism: Durio zibethinus
Source: MapMan bin assignment (PLAZA 5.0)

Genes assigned to this bin (3):
- Duzib116G0481
- Duzib248G0520
- Duzib268G0877

MapMan bin: Cell cycle organisation > organellar DNA replication > DNA recombination > recombination mediator (Whirly)
Identifier: 13.5.7.1
Parent bin: Cell cycle organisation > organellar DNA replication > DNA recombination
